Organism: Cucumis sativus L.
Source: MapMan bin assignment (PLAZA 5.0)

Genes assigned to this bin (1):
- CsaV3_6G013260

MapMan bin: Coenzyme metabolism > chlorophyll metabolism > chlorophyll biosynthesis > Mg-protoporphyrin IX monomethylester cyclase complex > scaffolding component LCAA
Identifier: 7.13.1.3.2
Parent bin: Coenzyme metabolism > chlorophyll metabolism > chlorophyll biosynthesis > Mg-protoporphyrin IX monomethylester cyclase complex
